Shewanella sedimentimangrovi FJAT-52962
=======================================

Carbohydrate-active enzymes of this genome, by CAZy family (locus or protein name [GenBank protein]).
Taxonomy ID: 2814293
Lineage: cellular organisms; Bacteria; Pseudomonadati; Pseudomonadota; Gammaproteobacteria; Alteromonadales; Shewanellaceae; Shewanella
Glycoside Hydrolases (GH) in 33 proteins; GlycosylTransferases (GT) in 20 proteins; Carbohydrate Esterases (CE) in 4 proteins; Carbohydrate-Binding Modules (CBM) in 10 proteins

GH1
  JYB85_06055 [QSX38385.1]
GH3
  JYB85_06065 [QSX38387.1]
  JYB85_07045 (NagZ) [QSX38564.1]
GH13
  JYB85_09575 [QSX35643.1]
  JYB85_09595 [QSX35647.1]
  JYB85_09590 [QSX35646.1]
GH13+CBM20
  JYB85_06135 [QSX38397.1]
GH15
  JYB85_09625 [QSX35653.1]
GH16
  JYB85_06025 [QSX38379.1]
GH20
  JYB85_04485 [QSX38990.1]
GH23
  JYB85_08335 [QSX38797.1]
  JYB85_12410 (MltF) [QSX36135.1]
  JYB85_18530 [QSX39203.1]
  JYB85_08285 [QSX38788.1]
GH23+CBM50
  JYB85_06355 [QSX38437.1]
GH31+CBM51
  JYB85_18410 [QSX37190.1]
GH46
  JYB85_09110 [QSX38928.1]
GH63
  JYB85_05410 (YgjK) [QSX38265.1]
GH73
  JYB85_12165 (FlgJ) [QSX36088.1]
GH77
  JYB85_05110 (MalQ) [QSX38208.1]
GH97
  JYB85_05435 [QSX38270.1]
GH103
  JYB85_08110 [QSX39042.1]
  JYB85_07530 [QSX39030.1]
  JYB85_13570 (MltB) [QSX39120.1]
GH109
  JYB85_06385 [QSX38443.1]
GH186
  JYB85_09435 [QSX35618.1]
GHnc
  JYB85_12870 [QSX36218.1]
  JYB85_08830 [QSX38879.1]
  JYB85_13575 [QSX36334.1]
  JYB85_10125 (MltG) [QSX35740.1]
GT1
  JYB85_16690 [QSX36882.1]
GT2
  JYB85_09430 (MdoH) [QSX35617.1]
  JYB85_06205 [QSX38411.1]
  JYB85_17620 [QSX37049.1]
  JYB85_00580 [QSX37389.1]
GT4
  JYB85_11840 [QSX36028.1]
  JYB85_00565 [QSX37386.1]
  JYB85_11850 [QSX36030.1]
GT5
  JYB85_05135 [QSX39000.1]
GT19
  JYB85_05665 (LpxB) [QSX38312.1]
GT28
  JYB85_01785 (MurG) [QSX37604.1]
GT30
  JYB85_00540 (WaaA) [QSX37381.1]
GT35
  JYB85_05125 [QSX38211.1]
GT51
  JYB85_17570 [QSX37040.1]
  JYB85_14490 (MtgA) [QSX39143.1]
  JYB85_14565 (MrcB) [QSX36496.1]
GT104
  JYB85_09350 (EarP) [QSX35601.1]
GT119
  JYB85_01780 (FtsW) [QSX37603.1]
  JYB85_13565 (RodA) [QSX36333.1]
GTnc
  JYB85_12320 (PseG) [QSX36118.1]
CE4
  JYB85_07270 [QSX38605.1]
CE9
  JYB85_04500 (NagA) [QSX38100.1]
  JYB85_06405 (NagA) [QSX38447.1]
CE11
  JYB85_01810 (LpxC) [QSX37609.1]
CBM41+CBM48+GH13
  JYB85_01470 [QSX37546.1]
CBM48+GH13
  JYB85_05120 (GlgX) [QSX38210.1]
  JYB85_05115 (GlgB) [QSX38209.1]
CBM50
  JYB85_15370 [QSX36646.1]
  JYB85_13000 [QSX36232.1]
  JYB85_00150 [QSX37312.1]